# Cell cycle organisation > germline development > male germ cell division > regulatory factor (DAZ)

Organism: Populus trichocarpa
Source: MapMan bin assignment (PLAZA 5.0)

Genes assigned to this bin (2):
- LOC18098143 (zinc finger protein ZAT3)
- LOC7474898 (zinc finger protein ZAT3)

Identifier: 13.7.1.2
Parent bin: Cell cycle organisation > germline development > male germ cell division
